Insect hormone biosynthesis - Cardiocondyla obscurior
KEGG pathway cobs00981
Organism: Cardiocondyla obscurior (Eukaryotes > Animals > Insects > Hymenoptera)
Derived from the reference map by orthology, which does not show that the pathway is active here.
Only part of this genome's gene assignments is listed here.
Class: Metabolism > Metabolism of terpenoids and polyketides

## Molting hormone biosynthesis, insects, 2,22,25-trideoxyecdysone => ecdysone => 20-hydroxyecdysone (module M01013, complete in this genome)
Step 1: 2,22,25-Trideoxyecdysone <=> 2,22-Dideoxyecdysone (R08133, EC 1.14.-.-). Catalysed by ecdysteroid 25-hydroxylase: Phtm (139108974).
Step 2: 2,22-Dideoxyecdysone => 2-Deoxyecdysone. 2,22-Dideoxyecdysone + Oxygen + 2 Reduced adrenal ferredoxin + 2 H+ <=> 2-Deoxyecdysone + 2 Oxidized adrenal ferredoxin + H2O (R08134, EC 1.14.15.44). Catalysed by 3-dehydro-2,22-dideoxyecdysone 22-hydroxylase: Dib (139106541).
Step 3: 2-Deoxyecdysone <=> Ecdysone (R08135, EC 1.14.-.-). Catalysed by ecdysteroid 2-hydroxylase: Sad (139112304).
Step 4: Ecdysone => 20-Hydroxyecdysone. Ecdysone + Reduced acceptor + Oxygen <=> 20-Hydroxyecdysone + Acceptor + H2O (R02374, EC 1.14.99.22). Catalysed by ecdysone 20-monooxygenase: Shd (139107193).

## Juvenile hormone biosynthesis, insects, farnesyl-PP => juvenile hormone III (module M01047, partly present)
Step 1: trans,trans-Farnesyl diphosphate => (2E,6E)-Farnesol. trans,trans-Farnesyl diphosphate + 2 H2O <=> (2E,6E)-Farnesol + 2 Orthophosphate (R08144, EC 3.1.3.-). Catalysed by farnesyl diphosphate phosphatase: 139113809.
Step 2: (2E,6E)-Farnesol => 2-trans,6-trans-Farnesal. Reaction R03264.
Step 3: 2-trans,6-trans-Farnesal => Farnesoic acid. 2-trans,6-trans-Farnesal + NAD+ + H2O <=> Farnesoic acid + NADH + H+ (R08146, EC 1.2.1.3). Catalysed by aldehyde dehydrogenase (NAD+): 139103531, Aldh (139109345).
Step 4: Farnesoic acid => Methyl farnesoate. Farnesoic acid + S-Adenosyl-L-methionine <=> Methyl farnesoate + S-Adenosyl-L-homocysteine (R08147, EC 2.1.1.325). Catalysed by juvenile hormone-III synthase: 139105633, Jhamt (139108641).
Step 5: Methyl farnesoate => Juvenile hormone III. Reaction R08148.
Step 6: From the product of step 3: Farnesoic acid => Juvenile hormone III acid. Reaction R10925.
Step 7: Juvenile hormone III acid => Juvenile hormone III. Juvenile hormone III acid + S-Adenosyl-L-methionine <=> Juvenile hormone III + S-Adenosyl-L-homocysteine (R08151, EC 2.1.1.325). Catalysed by juvenile hormone-III synthase: 139105633, Jhamt.

## Further reactions
* 20-Hydroxyecdysone <=> 20,26-Dihydroxyecdysone (R08143, EC 1.14.-.-). Catalysed by 26-hydroxylase: Cyp18a1 (139108882).
* Cholesterol => 7-Dehydrocholesterol. Cholesterol + Oxygen + NADH + H+ <=> 7-Dehydrocholesterol + NAD+ + 2 H2O (R11007, EC 1.14.19.21). Catalysed by cholesterol 7-desaturase: Nvd (139101515).
* 7-Dehydrocholesterol <=> 14alpha-Hydroxy-5beta-cholest-7-ene-3,6-dione (R08132). Catalysed by cytochrome P450 family 307 subfamily A: 139103538.
* 14alpha-Hydroxy-5beta-cholest-7-ene-3,6-dione <=> 2,22-Dideoxy-3-dehydroecdysone (R08136, EC 1.14.-.-). Catalysed by ecdysteroid 25-hydroxylase: Phtm.
* 2,22-Dideoxy-3-dehydroecdysone => 3-Dehydro-2-deoxyecdysone. 2,22-Dideoxy-3-dehydroecdysone + Oxygen + 2 Reduced adrenal ferredoxin + 2 H+ <=> 3-Dehydro-2-deoxyecdysone + 2 Oxidized adrenal ferredoxin + H2O (R08138, EC 1.14.15.44). Catalysed by 3-dehydro-2,22-dideoxyecdysone 22-hydroxylase: Dib.
* 3-Dehydro-2-deoxyecdysone <=> 3-Dehydroecdysone (R08139, EC 1.14.-.-). Catalysed by ecdysteroid 2-hydroxylase: Sad.
* Cholesterol => 7-Dehydrocholesterol. Cholesterol + Oxygen + NADPH + H+ <=> 7-Dehydrocholesterol + NADP+ + 2 H2O (R11008, EC 1.14.19.21). Catalysed by cholesterol 7-desaturase: Nvd.

## Modules complete in this genome
* Molting hormone biosynthesis, insects, 2,22,25-trideoxyecdysone => ecdysone => 20-hydroxyecdysone (M01013)
